Pathway: Pentose phosphate pathway - Streptomyces griseoaurantiacus
KEGG pathway sgrs00030
Organism: Streptomyces griseoaurantiacus (Prokaryotes > Bacteria > Actinomycetota > Streptomyces)
Derived from the reference map by orthology, which does not show that the pathway is active here.
Only part of this genome's gene assignments is listed here.
Class: Metabolism > Carbohydrate metabolism

[Pentose phosphate pathway, oxidative phase, glucose-6P => ribulose-5P (module M00006, complete in this genome)]
1. beta-D-Glucose 6-phosphate => D-Glucono-1,5-lactone 6-phosphate. beta-D-Glucose 6-phosphate + NADP+ <=> D-Glucono-1,5-lactone 6-phosphate + NADPH + H+ (R02736, EC 1.1.1.363, 1.1.1.49). Catalysed by glucose-6-phosphate 1-dehydrogenase: zwf (V9K83_05025), zwf (V9K83_25180). Alternatively: beta-D-Glucose 6-phosphate + NAD+ <=> D-Glucono-1,5-lactone 6-phosphate + NADH + H+ (R10907, EC 1.1.1.363). Catalysed by glucose-6-phosphate 1-dehydrogenase: zwf.
2. D-Glucono-1,5-lactone 6-phosphate => 6-Phospho-D-gluconate. D-Glucono-1,5-lactone 6-phosphate + H2O <=> 6-Phospho-D-gluconate (R02035, EC 3.1.1.31). Catalysed by 6-phosphogluconolactonase: pgl (V9K83_25170).
3. 6-Phospho-D-gluconate => D-Ribulose 5-phosphate. 6-Phospho-D-gluconate + NADP+ <=> D-Ribulose 5-phosphate + CO2 + NADPH + H+ (R01528, EC 1.1.1.44). Catalysed by 6-phosphogluconate dehydrogenase: gndA (V9K83_04010), gnd (V9K83_05040), gnd (V9K83_16370). Alternatively: 6-Phospho-D-gluconate + NAD+ <=> D-Ribulose 5-phosphate + CO2 + NADH + H+ (R10221, EC 1.1.1.343). Catalysed by 6-phosphogluconate dehydrogenase: gndA, gnd.

[Pentose phosphate pathway, non-oxidative phase, fructose-6P => ribose-5P (module M00007, complete in this genome)]
1. D-Fructose 6-phosphate + D-Glyceraldehyde 3-phosphate <=> D-Erythrose 4-phosphate + D-Xylulose 5-phosphate (R01067, EC 2.2.1.1). Catalysed by transketolase: V9K83_05600.
2. D-Erythrose 4-phosphate + D-Fructose 6-phosphate <=> Sedoheptulose 7-phosphate + D-Glyceraldehyde 3-phosphate. Sedoheptulose 7-phosphate + D-Glyceraldehyde 3-phosphate <=> D-Erythrose 4-phosphate + D-Fructose 6-phosphate (R08575, EC 2.2.1.2). Catalysed by transaldolase: tal (V9K83_05020), tal (V9K83_25185).
3. Sedoheptulose 7-phosphate + D-Glyceraldehyde 3-phosphate <=> D-Ribose 5-phosphate + D-Xylulose 5-phosphate (R01641, EC 2.2.1.1). Catalysed by transketolase: V9K83_05600.
4. D-Xylulose 5-phosphate <=> D-Ribulose 5-phosphate. D-Ribulose 5-phosphate <=> D-Xylulose 5-phosphate (R01529, EC 5.1.3.1). Catalysed by ribulose-phosphate 3-epimerase: rpe (V9K83_27310).
5. D-Ribulose 5-phosphate <=> D-Ribose 5-phosphate. Reaction R01056.

[Pentose phosphate pathway (Pentose phosphate cycle) (module M00004, partly present)]
1. beta-D-Glucose 6-phosphate => D-Glucono-1,5-lactone 6-phosphate. Reaction R02736 (zwf), as in step 1 of module M00006. Alternatively: Reaction R10907 (zwf), as in step 1 of module M00006.
2. D-Glucono-1,5-lactone 6-phosphate => 6-Phospho-D-gluconate. Reaction R02035 (pgl), as in step 2 of module M00006.
3. 6-Phospho-D-gluconate => D-Ribulose 5-phosphate. Reaction R01528 (gndA, gnd), as in step 3 of module M00006. Alternatively: Reaction R10221 (gndA, gnd), as in step 3 of module M00006.
4. D-Ribulose 5-phosphate <=> D-Xylulose 5-phosphate. Reaction R01529 (rpe), as in step 4 of module M00007.
5. From the product of step 3: D-Ribulose 5-phosphate <=> D-Ribose 5-phosphate. Reaction R01056.
6. D-Ribose 5-phosphate + D-Xylulose 5-phosphate <=> Sedoheptulose 7-phosphate + D-Glyceraldehyde 3-phosphate. Reaction R01641 (V9K83_05600), as in step 3 of module M00007.
7. Sedoheptulose 7-phosphate + D-Glyceraldehyde 3-phosphate <=> D-Erythrose 4-phosphate + D-Fructose 6-phosphate. Reaction R08575 (tal), as in step 2 of module M00007.
8. D-Erythrose 4-phosphate + D-Xylulose 5-phosphate <=> D-Fructose 6-phosphate + D-Glyceraldehyde 3-phosphate. Reaction R01067 (V9K83_05600), as in step 1 of module M00007.
9. D-Fructose 6-phosphate <=> alpha-D-Glucose 6-phosphate. alpha-D-Glucose 6-phosphate <=> D-Fructose 6-phosphate (R13199, EC 5.3.1.9). Catalysed by glucose-6-phosphate isomerase: pgi (V9K83_05035), pgi (V9K83_25165).
10. alpha-D-Glucose 6-phosphate <=> beta-D-Glucose 6-phosphate (R02739, EC 5.3.1.9). Catalysed by glucose-6-phosphate isomerase: pgi.

[Further reactions]
  2-Dehydro-3-deoxy-6-phospho-D-gluconate <=> D-Glyceraldehyde 3-phosphate + Pyruvate (R05605, EC 4.1.2.14). Catalysed by 2-dehydro-3-deoxyphosphogluconate aldolase / (4S)-4-hydroxy-2-oxoglutarate aldolase: eda (V9K83_23440).
  D-Fructose 1,6-bisphosphate => D-Fructose 6-phosphate. D-Fructose 1,6-bisphosphate + H2O <=> D-Fructose 6-phosphate + Orthophosphate (R00762, EC 3.1.3.11). Catalysed by fructose-1,6-bisphosphatase II: glpX (V9K83_11580).
  alpha-D-Glucose 6-phosphate <=> beta-D-Fructose 6-phosphate (R02740, EC 5.3.1.9). Catalysed by glucose-6-phosphate isomerase: pgi.
  alpha-D-Ribose 1-phosphate <=> D-Ribose 5-phosphate (R01057, EC 5.4.2.2). Catalysed by phosphoglucomutase: pgm (V9K83_31595).
  2-Deoxy-D-ribose 5-phosphate <=> D-Glyceraldehyde 3-phosphate. 2-Deoxy-D-ribose 5-phosphate <=> D-Glyceraldehyde 3-phosphate + Acetaldehyde (R01066, EC 4.1.2.4). Catalysed by deoxyribose-phosphate aldolase: deoC (V9K83_12165).

[Modules complete in this genome]
  Pentose phosphate pathway, oxidative phase, glucose-6P => ribulose-5P (M00006)
  Pentose phosphate pathway, non-oxidative phase, fructose-6P => ribose-5P (M00007)
